Minicystis-rosea (paromita98/RECONSTRUCTION-OF-GENOME-SCALE-METABOLIC-MODEL): PWY-8017-2
Organism: Minicystis rosea
15 reactions and 11 genes.

reaction | equation | compartment | EC | gene rule | PMID
rxn00483_c0: L-Tryptophan:2-oxoglutarate aminotransferase | 2-Oxoglutarate + L-Tryptophan ⇌ L-Glutamate + Indolepyruvate | cytosol | 2.6.1.1, 2.6.1.57, 2.6.1.27 | NZ_CP016211_1_1309306_1310451 | -
rxn01947_c0: 5-Hydroxy-L-tryptophan:2-oxoglutarate aminotransferase | 2-Oxoglutarate + 5-Hydroxy-L-tryptophan ⇌ L-Glutamate + 5-Hydroxyindolepyruvate | cytosol | 2.6.1.1, 2.6.1.57, 2.6.1.27 | NZ_CP016211_1_1309306_1310451 | -
rxn01447_c0: Indolelactate:NAD+ oxidoreductase | NAD + Indolelactate ⇌ H+ + NADH + Indolepyruvate | cytosol | 1.1.1.110, 1.1.1.222 | - | -
rxn00997_c0: Phenyllactate:NAD+ oxidoreductase | NAD + PLCT ⇌ H+ + NADH + Phenylpyruvate | cytosol | 1.1.1.110, 1.1.1.222 | - | -
rxn00998_c0: Phenyllactate:NADP+ oxidoreductase | NADP + PLCT ⇌ H+ + NADPH + Phenylpyruvate | cytosol | 1.1.1.110, 1.1.1.222 | - | -
rxn02392_c0: 4-hydroxyphenyllactate:NAD+ oxidoreductase | NAD + HPL ⇌ H+ + NADH + p-hydroxyphenylpyruvate | cytosol | 1.1.1.110, 1.1.1.222 | - | -
rxn02393_c0: (R)-3-(4-hydroxyphenyl)lactate:NAD+ 2-oxidoreductase | NAD + (R)-3-(4-Hydroxyphenyl)lactate ⇌ H+ + NADH + p-hydroxyphenylpyruvate | cytosol | 1.1.1.110, 1.1.1.222 | - | -
rxn02394_c0: 4-Hydroxyphenyllactate:NADP+ oxidoreductase | NADP + HPL ⇌ H+ + NADPH + p-hydroxyphenylpyruvate | cytosol | 1.1.1.110, 1.1.1.222 | - | -
rxn02395_c0: (R)-3-(4-hydroxyphenyl)lactate:NADP+ 2-oxidoreductase | NADP + (R)-3-(4-Hydroxyphenyl)lactate ⇌ H+ + NADPH + p-hydroxyphenylpyruvate | cytosol | 1.1.1.110, 1.1.1.222 | - | -
rxn07603_c0: (E)-cinnamoyl-CoA:(R)-phenyllactate CoA-transferase | H+ + PLCT + Cinnamoyl-CoA → (E)-Cinnamate + (R)-Phenyllactyl-CoA | cytosol | 2.8.3.17 | - | -
rxn40746_c0: 3-(aryl)acrylate reductase | (E)-Cinnamate + ETF-Reduced → H+ + ETF-Oxidized + Phenylpropanoate | cytosol | 1.3.8.15 | NZ_CP016211_1_10260505_10259369 or NZ_CP016211_1_11441501_11442628 or NZ_CP016211_1_12069915_12068788 or NZ_CP016211_1_12903599_12902478 or NZ_CP016211_1_13009530_13008382 or NZ_CP016211_1_13296540_13297664 or NZ_CP016211_1_14079111_14080229 or NZ_CP016211_1_1888611_1889738 or NZ_CP016211_1_2004133_2005251 or NZ_CP016211_1_8062730_8061591 | -
rxn43343_c0: 3-(aryl)acryloyl-CoA:(R)-3-(aryl)lactate CoA-transferase | Indolelactate + (E)-3-(indol-3-yl)acryloyl-CoA ⇌ (R)-3-(indol-3-yl)lactoyl-CoA + (2E)-3-(1H-indol-3-yl)prop-2-enoate | cytosol | 2.8.3.17 | - | -
rxn45361_c0: 3-(aryl)acrylate reductase | ETF-Reduced + (2E)-3-(1H-indol-3-yl)prop-2-enoate → H+ + ETF-Oxidized + 3-(1H-indol-3-yl)propanoate | cytosol | 1.3.8.15 | NZ_CP016211_1_10260505_10259369 or NZ_CP016211_1_11441501_11442628 or NZ_CP016211_1_12069915_12068788 or NZ_CP016211_1_12903599_12902478 or NZ_CP016211_1_13009530_13008382 or NZ_CP016211_1_13296540_13297664 or NZ_CP016211_1_14079111_14080229 or NZ_CP016211_1_1888611_1889738 or NZ_CP016211_1_2004133_2005251 or NZ_CP016211_1_8062730_8061591 | -
rxn46948_c0: 3-(aryl)acryloyl-CoA:(R)-3-(aryl)lactate CoA-transferase | 4-Coumaroyl-CoA + (R)-3-(4-Hydroxyphenyl)lactate ⇌ 4-Coumarate + (2R)-2-hydroxy-3-(4-hydroxyphenyl)propanoyl-CoA | cytosol | 2.8.3.17 | - | -
rxn46031_c0: 3-(aryl)acrylate reductase | 4-Coumarate + ETF-Reduced → H+ + ETF-Oxidized + Phloretate | cytosol | 1.3.8.15 | NZ_CP016211_1_10260505_10259369 or NZ_CP016211_1_11441501_11442628 or NZ_CP016211_1_12069915_12068788 or NZ_CP016211_1_12903599_12902478 or NZ_CP016211_1_13009530_13008382 or NZ_CP016211_1_13296540_13297664 or NZ_CP016211_1_14079111_14080229 or NZ_CP016211_1_1888611_1889738 or NZ_CP016211_1_2004133_2005251 or NZ_CP016211_1_8062730_8061591 | -